L-isoleucine biosynthesis in Halorubrum saccharovorum DSM 1137

Class: Amino-acid biosynthesis. Proteins placed by automatic annotation (unreviewed entries).

Sub-pathway: L-isoleucine from 2-oxobutanoate
Step 1 of 4: acetolactate synthase (EC 2.2.1.6). Genes: C471_13963 (M0DPC4)
  2 pyruvate + H(+) = (2S)-2-acetolactate + CO2 [RHEA:25249]
Step 2 of 4: ketol-acid reductoisomerase (NADP(+)) (EC 1.1.1.86); ketol-acid reductoisomerase [NAD(P)(+)] (EC 1.1.1.383); ketol-acid reductoisomerase (NAD(+)) (EC 1.1.1.382). Genes: ilvC (C471_13973, M0DMI5)
  (2R)-2,3-dihydroxy-3-methylbutanoate + NADP(+) = (2S)-2-acetolactate + NADPH + H(+) [RHEA:22068]
  (2R,3R)-2,3-dihydroxy-3-methylpentanoate + NADP(+) = (S)-2-ethyl-2-hydroxy-3-oxobutanoate + NADPH + H(+) [RHEA:13493]
  (2R)-2,3-dihydroxy-3-methylbutanoate + NAD(+) = (2S)-2-acetolactate + NADH + H(+) [RHEA:30627]
Step 3 of 4: dihydroxy-acid dehydratase (EC 4.2.1.9). Genes: ilvD (C471_00230, M0E911)
  (2R,3R)-2,3-dihydroxy-3-methylpentanoate = (S)-3-methyl-2-oxopentanoate + H2O [RHEA:27694]
  (2R)-2,3-dihydroxy-3-methylbutanoate = 3-methyl-2-oxobutanoate + H2O [RHEA:24809]
Step 4 of 4: branched-chain-amino-acid transaminase (EC 2.6.1.42). Genes: ilvE (C471_11441, M0DSN9)
  L-leucine + 2-oxoglutarate = 4-methyl-2-oxopentanoate + L-glutamate [RHEA:18321]
  L-isoleucine + 2-oxoglutarate = (S)-3-methyl-2-oxopentanoate + L-glutamate [RHEA:24801]
  L-valine + 2-oxoglutarate = 3-methyl-2-oxobutanoate + L-glutamate [RHEA:24813]

Not placed at a step:
Other members. Genes: C471_11736 (M0DQI8), C471_13968 (M0DRB7)
